Alpha-ribazole biosynthesis in Herbidospora galbida

Class: Nucleoside biosynthesis. Proteins placed by automatic annotation (unreviewed entries).

Sub-pathway: alpha-ribazole from 5,6-dimethylbenzimidazole
Step 1 of 2: nicotinate-nucleotide--dimethylbenzimidazole phosphoribosyltransferase (EC 2.4.2.21). Genes: cobT (FDA94_17760, A0A4V6XBE4)
  5,6-dimethylbenzimidazole + nicotinate beta-D-ribonucleotide = alpha-ribazole 5'-phosphate + nicotinate + H(+) [RHEA:11196]
